A KEGG organism pathway
Organism: Grus americana (Whooping crane) (Eukaryotes > Animals > Birds > other Neoaves)
Derived from the reference map by orthology, which does not show that the pathway is active here.
Only part of this genome's gene assignments is listed here.

[Genes]
- PIKFYVE (129208305): 1-phosphatidylinositol-3-phosphate 5-kinase [K00921; EC 2.7.1.150]
- PPT1 (129195778): palmitoyl-protein thioesterase [K01074; EC 3.1.2.22]
- NAGPA (129213400): N-acetylglucosamine-1-phosphodiester alpha-N-acetylglucosaminidase [K01125; EC 3.1.4.45]
- GALNS (129212330): N-acetylgalactosamine-6-sulfatase [K01132; EC 3.1.6.4]
- ARSA (129200281): arylsulfatase A [K01134; EC 3.1.6.8]
- ARSB (129199907): arylsulfatase B [K01135; EC 3.1.6.12]
- IDS (129211984): iduronate 2-sulfatase [K01136; EC 3.1.6.13]
- GNS (129201711): N-acetylglucosamine-6-sulfatase [K01137; EC 3.1.6.14]
- DNASE2B (129209463): deoxyribonuclease II [K01158; EC 3.1.22.1]
- GLA (129211848): alpha-galactosidase [K01189; EC 3.2.1.22]
- MANBA (129206476): beta-mannosidase [K01192; EC 3.2.1.25]
- GUSB (129214931): beta-glucuronidase [K01195; EC 3.2.1.31]
- 129198959: hyaluronoglucosaminidase [K01197; EC 3.2.1.35]
- SPAM1 (129201404): hyaluronoglucosaminidase [K01197; EC 3.2.1.35]
- HYAL1 (129211325): hyaluronoglucosaminidase [K01197; EC 3.2.1.35]
- HYAL2 (129211563): hyaluronoglucosaminidase [K01197; EC 3.2.1.35]
- 129197642: glucosylceramidase [K01201; EC 3.2.1.45]
- GBA1 (129197814): glucosylceramidase [K01201; EC 3.2.1.45]
- GALC (129206660): galactosylceramidase [K01202; EC 3.2.1.46]
- NAGA (129203326): alpha-N-acetylgalactosaminidase [K01204; EC 3.2.1.49]
- NAGLU (129195430): alpha-N-acetylglucosaminidase [K01205; EC 3.2.1.50]
- FUCA1 (129195910): alpha-L-fucosidase [K01206; EC 3.2.1.51]
- FUCA2 (129204885): alpha-L-fucosidase [K01206; EC 3.2.1.51]
- IDUA (129199604): L-iduronidase [K01217; EC 3.2.1.76]
- CTSC (129209881): cathepsin C [K01275; EC 3.4.14.1]
- TPP1 (129201920): tripeptidyl-peptidase I [K01279; EC 3.4.14.9]
- CTSB (129204270): cathepsin B [K01363; EC 3.4.22.1]
- 129197130: cathepsin L [K01365; EC 3.4.22.15]
- CTSL (129199849): cathepsin L [K01365; EC 3.4.22.15]
- CTSH (129210733): cathepsin H [K01366; EC 3.4.22.16]
- CTSS (129197700): cathepsin S [K01368; EC 3.4.22.27]
- LGMN (129207713): legumain [K01369; EC 3.4.22.34]
- CTSK (129197690): cathepsin K [K01371; EC 3.4.22.38]
- CTSD (129206753): cathepsin D [K01379; EC 3.4.23.5]
- CTSE (129196404): cathepsin E [K01382; EC 3.4.23.34]
- 129211953: cathepsin E [K01382; EC 3.4.23.34]
- AGA (129205882): N4-(beta-N-acetylglucosaminyl)-L-asparaginase [K01444; EC 3.5.1.26]
- SGSH (129214661): N-sulfoglucosamine sulfohydrolase [K01565; EC 3.10.1.1]
- ATP6V1H (129202710): V-type H+-transporting ATPase subunit H [K02144]
- 129197581: V-type H+-transporting ATPase subunit A [K02145; EC 7.1.2.2]
- ATP6V1A (129207556): V-type H+-transporting ATPase subunit A [K02145; EC 7.1.2.2]
- ATP6V0D2 (129203554): V-type H+-transporting ATPase subunit d [K02146]
- ATP6V0D1 (129212466): V-type H+-transporting ATPase subunit d [K02146]
- ATP6V1B2 (129196696): V-type H+-transporting ATPase subunit B [K02147]
- ATP6V1B1 (129205853): V-type H+-transporting ATPase subunit B [K02147]
- ATP6V1C1 (129203423): V-type H+-transporting ATPase subunit C [K02148]
- ATP6V1C2 (129204866): V-type H+-transporting ATPase subunit C [K02148]
- ATP6V1D (129206602): V-type H+-transporting ATPase subunit D [K02149]
- ATP6V1E1 (129204975): V-type H+-transporting ATPase subunit E [K02150]
- ATP6V1G3 (129209225): V-type H+-transporting ATPase subunit G [K02152]
- ATP6V1G1 (129215578): V-type H+-transporting ATPase subunit G [K02152]
- 129208672: V-type H+-transporting ATPase subunit e [K02153]
- ATP6V0E1 (129212970): V-type H+-transporting ATPase subunit e [K02153]
- ATP6V0A1 (129195406): V-type H+-transporting ATPase subunit a [K02154]
- ATP6V0A4 (129198010): V-type H+-transporting ATPase subunit a [K02154]
- TCIRG1 (129207349): V-type H+-transporting ATPase subunit a [K02154]
- ATP6V0A2 (129213678): V-type H+-transporting ATPase subunit a [K02154]
- ATP6V0C (129213507): V-type H+-transporting ATPase 16kDa proteolipid subunit [K02155]
- ATP6V0B (129209581): V-type H+-transporting ATPase 21kDa proteolipid subunit [K03661]
- LAMTOR3 (129205700): ragulator complex protein LAMTOR3 [K04370]
- CLTB (129212611): clathrin light chain B [K04645]
- CLTCL1 (129213700): clathrin heavy chain [K04646]
- CLTC (129215224): clathrin heavy chain [K04646]
- MCOLN1 (129198571): mucolipin 1 [K04992]
- MCOLN2 (129209253): mucolipin 2 [K04993]
- CLCN7 (129213392): chloride channel 7 [K05016]
- TLR3 (129206262): toll-like receptor 3 [K05401]
- TLR7 (129201673): toll-like receptor 7 [K05404]
- ABCA5 (129214596): ATP-binding cassette, subfamily A (ABC1), member 5 [K05648]
- PLA2G15 (129212485): lysophospholipase III [K06129; EC 3.1.1.5]
- CD63 (129198100): CD63 antigen [K06497]
- LAMP1 (129195608): lysosomal-associated membrane protein 1/2 [K06528]
- LAMP2 (129211738): lysosomal-associated membrane protein 1/2 [K06528]
- IGF2R (129205415): insulin-like growth factor 2 receptor [K06564]
- MTOR (129195167): serine/threonine-protein kinase mTOR [K07203; EC 2.7.11.1]
- RPTOR (129214793): regulatory associated protein of mTOR [K07204]
- RAB7A (129211396): Ras-related protein Rab-7A [K07897; EC 3.6.5.2]
- ARL8A (129196448): ADP-ribosylation factor-like protein 8 [K07955]
- 129201405: ADP-ribosylation factor-like protein 8 [K07955]
- ARL8B (129211161): ADP-ribosylation factor-like protein 8 [K07955]
- GNPTAB (129195316): UDP-N-acetylglucosamine-lysosomal-enzyme [K08239; EC 2.7.8.17]
- MLST8 (129213434): target of rapamycin complex subunit LST8 [K08266]
- BLOC1S4 (129202479): biogenesis of lysosome-related organelles complex 1 subunit 4 [K08366]
- SNAP29 (129213810): synaptosomal-associated protein 29 [K08509]
- VAMP8 (129196734): vesicle-associated membrane protein 8 [K08512]
- VAMP7 (129212004): vesicle-associated membrane protein 7 [K08515]
- CTSZ (129214050): cathepsin X [K08568; EC 3.4.18.1]
- MITF (129211267): microphthalmia-associated transcription factor [K09455]
- HGSNAT (129205776): heparan-alpha-glucosaminide N-acetyltransferase [K10532; EC 2.3.1.78]
- TELO2 (129213120): telomere length regulation protein [K11137]
- AP2A2 (129206513): AP-2 complex subunit alpha [K11824]
- AP2B1 (129215027): AP-2 complex subunit beta-1 [K11825]
- AP2M1 (129209917): AP-2 complex subunit mu-1 [K11826]
- SLC17A5 (129204982): MFS transporter, ACS family, solute carrier family 17 (sodium-dependent inorganic phosphate cotransporter), member 5 [K12301]
- ENTPD4 (129196674): ectonucleoside triphosphate diphosphohydrolase 4 [K12305; EC 3.6.1.6]
- MFSD8 (129206085): major facilitator superfamily domain-containing protein 8 isoform X1 [K12307]
- GLB1 (129202597): beta-galactosidase [K12309; EC 3.2.1.23]
- CTBS (129209179): di-N-acetylchitobiase [K12310; EC 3.2.1.-]
- MAN2B1 (129198510): lysosomal alpha-mannosidase [K12311; EC 3.2.1.24]
- 129213035: lysosomal alpha-glucosidase [K12316; EC 3.2.1.20]
- GAA (129214659): lysosomal alpha-glucosidase [K12316; EC 3.2.1.20]
- SLC11A1 (129208028): natural resistance-associated macrophage protein 1 [K12347]
- ASAH1 (129205861): acid ceramidase [K12348; EC 3.5.1.23]
- SMPD1 (129201921): sphingomyelin phosphodiesterase [K12350; EC 3.1.4.12]
- CLN6 (129210549): ceroid-lipofuscinosis neuronal protein 6 [K12359]
- 129200358: ceroid-lipofuscinosis neuronal protein 8 [K12360]
- CLN8 (129205095): ceroid-lipofuscinosis neuronal protein 8 [K12360]
- PSAP (129208929): saposin [K12382]
- GM2A (129212948): ganglioside GM2 activator [K12383]
- SCARB2 (129205634): lysosome membrane protein 2 [K12384]
- CTNS (129215163): cystinosin [K12386]
- LAPTM5 (129195961): lysosomal-associated transmembrane protein [K12387]
- LAPTM4B (129202309): lysosomal-associated transmembrane protein [K12387]
- LAPTM4A (129204712): lysosomal-associated transmembrane protein [K12387]
- SORT1 (129196458): sortilin [K12388]
- CLN5 (129206595): ceroid-lipofuscinosis neuronal protein 5 [K12390]
- AP1G1 (129212076): AP-1 complex subunit gamma-1 [K12391]
- AP1B1 (129213811): AP-1 complex subunit beta-1 [K12392]
- AP1M1 (129197318): AP-1 complex subunit mu [K12393]
- AP1M2 (129198536): AP-1 complex subunit mu [K12393]
- AP1S2 (129201663): AP-1 complex subunit sigma 1/2 [K12394]
- AP1S3 (129209792): AP-1 complex subunit sigma-3 [K12395]
- AP3D1 (129197178): AP-3 complex subunit delta [K12396]
- AP3B1 (129199911): AP-3 complex subunit beta [K12397]
- AP3B2 (129210947): AP-3 complex subunit beta [K12397]
- AP3S1 (129199723): AP-3 complex subunit sigma [K12399]
- AP3S2 (129210567): AP-3 complex subunit sigma [K12399]
- AP4E1 (129210675): AP-4 complex subunit epsilon-1 [K12400]
- AP4B1 (129196385): AP-4 complex subunit beta-1 [K12401]
- AP4S1 (129207668): AP-4 complex subunit sigma-1 [K12403]
- GGA1 (129204773): ADP-ribosylation factor-binding protein GGA [K12404]
- GGA2 (129213447): ADP-ribosylation factor-binding protein GGA [K12404]
- GGA3 (129214508): ADP-ribosylation factor-binding protein GGA [K12404]
- CTSA (129214448): cathepsin A (carboxypeptidase C) [K13289; EC 3.4.16.5]
- NPC2 (129206844): Niemann-Pick C2 protein [K13443]
- TPCN2 (129207257): two pore calcium channel protein 2 [K14077]
- SLC36A4 (129199343): solute carrier family 36 (proton-coupled amino acid transporter) [K14209]
- 129212931: solute carrier family 36 (proton-coupled amino acid transporter) [K14209]
- ACP5 (129198616): tartrate-resistant acid phosphatase type 5 [K14379; EC 3.1.3.2]
- SLC15A3 (129207058): solute carrier family 15 (peptide/histidine transporter), member 3/4 [K14638]
- SLC15A4 (129213726): solute carrier family 15 (peptide/histidine transporter), member 3/4 [K14638]
- SLC38A9 (129199612): solute carrier family 38 (sodium-coupled neutral amino acid transporter), member 9 [K14995]
- SLC29A3 (129208969): solute carrier family 29 (equilibrative nucleoside transporter), member 1/2/3 [K15014]
- 129211841: Ras-related GTP-binding protein A/B [K16185]
- RRAGC (129195851): Ras-related GTP-binding protein C/D [K16186]
- RRAGD (129204833): Ras-related GTP-binding protein C/D [K16186]
- BLOC1S2 (129208915): biogenesis of lysosome-related organelles complex 1 subunit 2 [K16750]
- TPCN1 (129213624): two pore calcium channel protein 1 [K16896]
- VPS26B (129196057): vacuolar protein sorting-associated protein 26A/B [K18466]
- VPS26A (129208496): vacuolar protein sorting-associated protein 26A/B [K18466]
- 129213859: vacuolar protein sorting-associated protein 29 [K18467]
- VPS29 (129213913): vacuolar protein sorting-associated protein 29 [K18467]
- VPS35 (129212350): vacuolar protein sorting-associated protein 35 [K18468]
- AP5Z1 (129213288): AP-5 complex subunit zeta-1 [K19025]
- SPG11 (129210581): spatacsin [K19026]
- ZFYVE26 (129206556): zinc finger FYVE domain-containing protein 26 [K19027]
- LITAF (129213277): lipopolysaccharide-induced tumor necrosis factor-alpha factor [K19363]
- VPS13A (129199195): vacuolar protein sorting-associated protein 13A/C [K19525]
- VPS13C (129210820): vacuolar protein sorting-associated protein 13A/C [K19525]
- SNAPIN (129197744): SNARE-associated protein Snapin [K20002]
- OSBPL1A (129202100): oxysterol-binding protein-related protein 1/2 [K20174]
- OSBPL2 (129214039): oxysterol-binding protein-related protein 1/2 [K20174]
- VPS11 (129196071): vacuolar protein sorting-associated protein 11 [K20179]
- VPS16 (129206167): vacuolar protein sorting-associated protein 16 [K20180]
- VPS18 (129206533): vacuolar protein sorting-associated protein 18 [K20181]
- VPS33A (129213822): vacuolar protein sorting-associated protein 33A [K20182]
- VPS39 (129206863): Vam6/Vps39-like protein vacuolar protein sorting-associated protein 39 [K20183]
- VPS41 (129202714): vacuolar protein sorting-associated protein 41 [K20184]
- BLOC1S1 (129198122): biogenesis of lysosome-related organelles complex 1 subunit 1 [K20185]
- DTNBP1 (129202031): dysbindin [K20189]
- LAMTOR1 (129198372): ragulator complex protein LAMTOR1 [K20397]
- LAMTOR4 (129198593): ragulator complex protein LAMTOR4 [K20399]
- DEPTOR (129202720): DEP domain-containing mTOR-interacting protein [K20402]
- TTI1 (129214195): TELO2-interacting protein 1 [K20403]
- OSBPL7 (129195618): oxysterol-binding protein-related protein 3/6/7 [K20463]
- OSBPL3 (129202984): oxysterol-binding protein-related protein 3/6/7 [K20463]
- OSBPL6 (129208145): oxysterol-binding protein-related protein 3/6/7 [K20463]
- OSBPL5 (129207030): oxysterol-binding protein-related protein 5 [K20464]
- KXD1 (129197336): KxDL motif-containing protein 1 [K20818]
- BORCS5 (129205381): BLOC-1 related complex subunit 5 [K20819]
- BORCS7 (129209009): BLOC-1 related complex subunit 7 [K20821]
- FIG4 (129204466): phosphatidylinositol 3,5-bisphosphate 5-phosphatase [K22913; EC 3.1.3.-]
- PLEKHM1 (129195513): pleckstrin homology domain-containing family M member 1 [K23282]
- OSTM1 (129205053): osteopetrosis-associated transmembrane protein 1 (chloride channel 7 beta subunit) [K23863]
- DMXL1 (129199389): rabconnectin-3a [K24155]
- DMXL2 (129210931): rabconnectin-3a [K24155]
- ROGDI (129213079): protein rogdi [K24628]
- WDR7 (129199880): rabconnectin-3b [K24738]
- NCOA7 (129203950): nuclear receptor coactivator 7 [K25442]
- GPR155 (129207775): lysosomal cholesterol signaling protein [K28455]

The pathway described above: Lysosome - Grus americana (Whooping crane)
KEGG pathway game04142
Class: Cellular Processes > Transport and catabolism
